AGORA2 Klebsiella oxytoca JKo3: Pentose phosphate pathway
Organism: Klebsiella oxytoca JKo3
27 reactions and 46 genes.
Reactions are grouped by the subsystem they have in other AGORA2 strains.

1. 5-dehydro-D-gluconate reductase (5DGLCNR), EC 1.1.1.69
   5-Dehydro-D-gluconate + H+ + NADPH <=> D-gluconate + NADP+  (cytoplasm)
   Genes: Klebsiella_oxytoca_JKo3__.RAST.CDS.1187

2. gluconokinase (GNK), EC 2.7.1.12
   ATP + D-gluconate => 6-Phospho-D-gluconate + ADP + H+  (cytoplasm)
   Genes: Klebsiella_oxytoca_JKo3__.RAST.CDS.5416

3. 6-phosphogluconate dehydratase (EDD), EC 4.2.1.12
   6-Phospho-D-gluconate => 2-Dehydro-3-deoxy-D-gluconate 6-phosphate + H2O  (cytoplasm)
   Genes: Klebsiella_oxytoca_JKo3__.RAST.CDS.3606

4. 2-dehydro-3-deoxy-phosphogluconate aldolase (EDA), EC 4.1.2.14
   2-Dehydro-3-deoxy-D-gluconate 6-phosphate => Glyceraldehyde 3-phosphate + Pyruvate  (cytoplasm)

5. 2-Deoxy-D-ribose-5-phosphate acetaldehyde-lyase (DRPAr), EC 4.1.2.4
   2-deoxy-D-ribose 5-phosphate(2-) <=> Acetaldehyde + Glyceraldehyde 3-phosphate  (cytoplasm)
   Genes: Klebsiella_oxytoca_JKo3__.RAST.CDS.4844 or Klebsiella_oxytoca_JKo3__.RAST.CDS.729

6. Transaldolase (TALA), EC 2.2.1.2
   Glyceraldehyde 3-phosphate + Sedoheptulose 7-phosphate <=> D-Erythrose 4-phosphate + D-Fructose 6-phosphate  (cytoplasm)
   Genes: Klebsiella_oxytoca_JKo3__.RAST.CDS.755 or Klebsiella_oxytoca_JKo3__.RAST.CDS.101

7. Sedoheptulose 1,7-bisphosphate D-glyceraldehyde-3-phosphate-lyase (FBA3), EC 4.1.2.13
   Sedoheptulose 1,7-bisphosphate <=> Dihydroxyacetone phosphate + D-Erythrose 4-phosphate  (cytoplasm)
   Genes: Klebsiella_oxytoca_JKo3__.RAST.CDS.4932 or Klebsiella_oxytoca_JKo3__.RAST.CDS.3947

8. Transketolase (TKT2), EC 2.2.1.1
   D-Erythrose 4-phosphate + D-xylulose 5-phosphate(2-) <=> D-Fructose 6-phosphate + Glyceraldehyde 3-phosphate  (cytoplasm)
   Genes: Klebsiella_oxytoca_JKo3__.RAST.CDS.4337 or Klebsiella_oxytoca_JKo3__.RAST.CDS.4941 or Klebsiella_oxytoca_JKo3__.RAST.CDS.1070 or Klebsiella_oxytoca_JKo3__.RAST.CDS.1063 or Klebsiella_oxytoca_JKo3__.RAST.CDS.1509 or Klebsiella_oxytoca_JKo3__.RAST.CDS.4220 or Klebsiella_oxytoca_JKo3__.RAST.CDS.1754 or Klebsiella_oxytoca_JKo3__.RAST.CDS.1912 or Klebsiella_oxytoca_JKo3__.RAST.CDS.1753 or Klebsiella_oxytoca_JKo3__.RAST.CDS.1508 or Klebsiella_oxytoca_JKo3__.RAST.CDS.1913 or Klebsiella_oxytoca_JKo3__.RAST.CDS.4221

9. Transketolase (TKT1), EC 2.2.1.1
   alpha-D-Ribose 5-phosphate + D-xylulose 5-phosphate(2-) <=> Glyceraldehyde 3-phosphate + Sedoheptulose 7-phosphate  (cytoplasm)
   Genes: Klebsiella_oxytoca_JKo3__.RAST.CDS.4941 or Klebsiella_oxytoca_JKo3__.RAST.CDS.4337 or Klebsiella_oxytoca_JKo3__.RAST.CDS.1063 or Klebsiella_oxytoca_JKo3__.RAST.CDS.1070 or Klebsiella_oxytoca_JKo3__.RAST.CDS.1912 or Klebsiella_oxytoca_JKo3__.RAST.CDS.1754 or Klebsiella_oxytoca_JKo3__.RAST.CDS.1509 or Klebsiella_oxytoca_JKo3__.RAST.CDS.4220 or Klebsiella_oxytoca_JKo3__.RAST.CDS.1508 or Klebsiella_oxytoca_JKo3__.RAST.CDS.1753 or Klebsiella_oxytoca_JKo3__.RAST.CDS.4221 or Klebsiella_oxytoca_JKo3__.RAST.CDS.1913

10. ATPSedoheptulose 7-phosphate 1-phosphotransferase (PFK_3), EC 2.7.1.11
   ATP + Sedoheptulose 7-phosphate => ADP + H+ + Sedoheptulose 1,7-bisphosphate  (cytoplasm)
   Genes: Klebsiella_oxytoca_JKo3__.RAST.CDS.84 or Klebsiella_oxytoca_JKo3__.RAST.CDS.44

11. Phosphogluconate Dehydrogenase (GND), EC 1.1.1.351, 1.1.1.44
   6-Phospho-D-gluconate + NADP+ => CO2 + NADPH + D-ribulose 5-phosphate(2-)  (cytoplasm)
   Genes: Klebsiella_oxytoca_JKo3__.RAST.CDS.3875

12. Ribulose 5-Phosphate 3-Epimerase (RPE), EC 5.1.3.1
   D-ribulose 5-phosphate(2-) <=> D-xylulose 5-phosphate(2-)  (cytoplasm)
   Genes: Klebsiella_oxytoca_JKo3__.RAST.CDS.4847 or Klebsiella_oxytoca_JKo3__.RAST.CDS.5380

13. Ribose-5-Phosphate Isomerase (RPI), EC 5.3.1.6
   alpha-D-Ribose 5-phosphate <=> D-ribulose 5-phosphate(2-)  (cytoplasm)
   Genes: Klebsiella_oxytoca_JKo3__.RAST.CDS.4921 or Klebsiella_oxytoca_JKo3__.RAST.CDS.349

14. phosphogluconate dehydrogenase, NAD-dependent (GND2)
   6-Phospho-D-gluconate + NAD+ => CO2 + NADH + D-ribulose 5-phosphate(2-)  (cytoplasm)
   Genes: Klebsiella_oxytoca_JKo3__.RAST.CDS.3875

15. Deoxyribokinase (DRBK), EC 2.7.1.15
   ATP + 2-deoxy-D-ribose => 2-deoxy-D-ribose 5-phosphate(2-) + ADP + H+  (cytoplasm)
   Genes: Klebsiella_oxytoca_JKo3__.RAST.CDS.4848 or Klebsiella_oxytoca_JKo3__.RAST.CDS.5854 or Klebsiella_oxytoca_JKo3__.RAST.CDS.2889 or Klebsiella_oxytoca_JKo3__.RAST.CDS.133 or Klebsiella_oxytoca_JKo3__.RAST.CDS.1548 or Klebsiella_oxytoca_JKo3__.RAST.CDS.54

16. 2-Deoxy-D-Ribose 1-Phosphate 1, 5-Phosphomutase Ec:5.4.2.7 (r0570)
   2-Deoxy-D-ribose 1-phosphate <=> 2-deoxy-D-ribose 5-phosphate(2-)  (cytoplasm)
   Genes: Klebsiella_oxytoca_JKo3__.RAST.CDS.731

17. beta-D-Glucose-6-phosphateNADP+ 1-oxoreductase (G6PBDH), EC 1.1.1.49
   beta-D-glucose 6-phosphate + NADP+ <=> 6-phospho-D-glucono-1,5-lactone + H+ + NADPH  (cytoplasm)
   Genes: Klebsiella_oxytoca_JKo3__.RAST.CDS.3607

18. 6-Phosphogluconolactonase (PGL), EC 3.1.1.31
   6-phospho-D-glucono-1,5-lactone + H2O => 6-Phospho-D-gluconate + H+  (cytoplasm)
   Genes: Klebsiella_oxytoca_JKo3__.RAST.CDS.1704

19. glucose 6-phosphate dehydrogenase (G6PDH2)
   D-Glucose 6-phosphate + NADP+ => 6-phospho-D-glucono-1,5-lactone + H+ + NADPH  (cytoplasm)
   Genes: Klebsiella_oxytoca_JKo3__.RAST.CDS.3607

20. Glucose dehydrogenase (ubiquinone-8 as acceptor), periplasmatic (GLCDepp)
   D-glucose [periplasm] + H2O [periplasm] + Ubiquinone-8 [cytoplasm] => D-gluconate [periplasm] + H+ [periplasm] + Ubiquinol-8 [cytoplasm]

21. Phosphopentomutase (PPM), EC 5.4.2.-, 5.4.2.2, 5.4.2.7
   alpha-D-Ribose 1-phosphate <=> alpha-D-Ribose 5-phosphate  (cytoplasm)
   Genes: Klebsiella_oxytoca_JKo3__.RAST.CDS.731

22. Phosphoribosylpyrophosphate Synthetase (PRPPS), EC 2.7.6.1
   ATP + alpha-D-Ribose 5-phosphate <=> AMP + H+ + 5-Phospho-alpha-D-ribose 1-diphosphate  (cytoplasm)
   Genes: Klebsiella_oxytoca_JKo3__.RAST.CDS.3474 or Klebsiella_oxytoca_JKo3__.RAST.CDS.5358

23. Ribokinase (RBK), EC 2.7.1.15
   ATP + D-ribose => ADP + H+ + alpha-D-Ribose 5-phosphate  (cytoplasm)
   Genes: Klebsiella_oxytoca_JKo3__.RAST.CDS.54 or Klebsiella_oxytoca_JKo3__.RAST.CDS.1548 or Klebsiella_oxytoca_JKo3__.RAST.CDS.133 or Klebsiella_oxytoca_JKo3__.RAST.CDS.2889 or Klebsiella_oxytoca_JKo3__.RAST.CDS.5854 or Klebsiella_oxytoca_JKo3__.RAST.CDS.4848

24. D-Ribulokinase (RBK_D), EC 2.7.1.47
   ATP + D-ribulose => ADP + H+ + D-ribulose 5-phosphate(2-)  (cytoplasm)
   Genes: Klebsiella_oxytoca_JKo3__.RAST.CDS.824 or Klebsiella_oxytoca_JKo3__.RAST.CDS.3946

25. L-ribulokinase (L-ribulose) (RBK_L1), EC 2.7.1.16
   ATP + L-Ribulose => ADP + H+ + L-Ribulose 5-phosphate  (cytoplasm)
   Genes: Klebsiella_oxytoca_JKo3__.RAST.CDS.824

26. Xylitol Dehydrogenase (D-Xyulose-Forming) (XYLTD_Dr), EC 1.1.1.9
   NAD+ + xylitol <=> H+ + NADH + D-xylulose  (cytoplasm)
   Genes: Klebsiella_oxytoca_JKo3__.RAST.CDS.1626

27. Xylulokinase (XYLK), EC 2.7.1.17
   ATP + D-xylulose => ADP + H+ + D-xylulose 5-phosphate(2-)  (cytoplasm)
   Genes: Klebsiella_oxytoca_JKo3__.RAST.CDS.4843 or Klebsiella_oxytoca_JKo3__.RAST.CDS.5577 or Klebsiella_oxytoca_JKo3__.RAST.CDS.2954 or Klebsiella_oxytoca_JKo3__.RAST.CDS.3941